One subsystem of EMBL GEMs Legionella drozanskii LLAP 1 ATCC 700990, a genome-scale metabolic model of Legionella drozanskii LLAP 1 ATCC 700990: 5 reactions and 4 genes.
The model file names no subsystems; reactions are grouped by the subsystem or pathway that their identifiers have in BiGG, VMH, KEGG or MetaCyc, so a group may be only a fragment of its pathway.

reaction | equation | compartment | EC | gene rule | PMID
Nicotinate-mononucleotide adenylyltransferase | ATP + Deamino-NAD+ + L-Glutamine + H2O -> AMP + L-Glutamate + H+ + NAD+ + Diphosphate | cytosol | 6.3.5.1 | WP_058494551.1 or WP_058496812.1 | -
Nicotinamide ribonucleotide phosphohydrolase | H2O + NMN -> Phosphate + N Ribosylnicotinamide C11H15N2O5 | cytosol | 3.1.3.5 | WP_058495828.1 | -
Purine nucleoside phosphorylase | Phosphate + N Ribosylnicotinamide C11H15N2O5 <-> H+ + Nicotinamide + Alpha-D-Ribose 1-phosphate | cytosol | 2.4.2.1 | WP_058494704.1 | -
Nucleotide phosphatase | H+ + Nicotinate + Alpha-D-Ribose 1-phosphate -> Phosphate + Nicotinate D-ribonucleoside | cytosol | 2.4.2.1 | - | -
Nicotinate D-ribonucleotide synthase (ATP) | ATP + Nicotinate D-ribonucleoside -> ADP + H+ + Nicotinate D-ribonucleotide | cytosol | 2.7.1.173 | WP_058495828.1 | -

Subsystem: NAD Metabolism